Organism: Leifsonia xyli subsp. xyli str. CTCB07. Proteins placed by automatic annotation (unreviewed entries).

Sub-pathway: NH(3) and pyruvate from L-alanine
Step 1 of 1: alanine dehydrogenase (EC 1.4.1.1). Genes: ald (Lxx12100, Q6AEY9)
  L-alanine + NAD(+) + H2O = pyruvate + NH4(+) + NADH + H(+) [RHEA:18405]

Pathway: L-alanine degradation via dehydrogenase pathway (amino-acid degradation) in Leifsonia xyli subsp. xyli str. CTCB07.
